Organism: Limnohabitans planktonicus II-D5. Proteins placed by automatic annotation (unreviewed entries).

Member: ribonucleoside-diphosphate reductase (EC 1.17.4.1). Genes: H663_007060 (A0A2T7UF45), H663_007055 (A0A2T7UFQ5)
  a 2'-deoxyribonucleoside 5'-diphosphate + [thioredoxin]-disulfide + H2O = a ribonucleoside 5'-diphosphate + [thioredoxin]-dithiol [RHEA:23252]

Pathway: DNA replication (genetic information processing) in Limnohabitans planktonicus II-D5.
